C5-Branched dibasic acid metabolism - Caballeronia cordobensis
KEGG pathway bue00660
Organism: Caballeronia cordobensis (Prokaryotes > Bacteria > Betaproteobacteria > Caballeronia)
Genes are placed on KEGG's reference pathway by orthology. The organism may not use every step.
Class: Metabolism > Carbohydrate metabolism

Isoleucine biosynthesis, pyruvate => 2-oxobutanoate (module M00535, partly present)
1) Pyruvate => (R)-2-Methylmalate. Reaction R07399. No gene is listed for this step.
2) (R)-2-Methylmalate <=> 2-Methylmaleate. (R)-2-Methylmalate <=> 2-Methylmaleate + H2O (R03896, EC 4.2.1.35). Catalysed by 3-isopropylmalate/(R)-2-methylmalate dehydratase large subunit: leuC (BRPE67_BCDS15590), leuC (BRPE67_CCDS14260), BRPE67_CCDS04170, BRPE67_CCDS12160, BRPE67_DCDS06080, BRPE67_ECDS02870, BRPE67_DCDS05680; 3-isopropylmalate/(R)-2-methylmalate dehydratase small subunit: leuD (BRPE67_BCDS15580), leuD (BRPE67_CCDS14250), BRPE67_CCDS04160, BRPE67_CCDS12150, BRPE67_DCDS06090, BRPE67_ECDS02880.
3) 2-Methylmaleate <=> D-erythro-3-Methylmalate. 2-Methylmaleate + H2O <=> D-erythro-3-Methylmalate (R03898, EC 4.2.1.35). Catalysed by 3-isopropylmalate/(R)-2-methylmalate dehydratase large subunit: leuC, BRPE67_CCDS04170, BRPE67_CCDS12160, BRPE67_DCDS06080, BRPE67_ECDS02870, BRPE67_DCDS05680; 3-isopropylmalate/(R)-2-methylmalate dehydratase small subunit: leuD, BRPE67_CCDS04160, BRPE67_CCDS12150, BRPE67_DCDS06090, BRPE67_ECDS02880.
4) D-erythro-3-Methylmalate <=> 2-Oxobutanoate. 2-Oxobutanoate + CO2 + NADH + H+ <=> D-erythro-3-Methylmalate + NAD+ (R00994, EC 1.1.1.85). Catalysed by 3-isopropylmalate dehydrogenase: leuB (BRPE67_BCDS15570), leuB (BRPE67_CCDS14240), leuB (BRPE67_CCDS12140).

Further reactions
  Pyruvate => Parapyruvate. Parapyruvate <=> 2 Pyruvate (R00008, EC 4.1.3.17). Catalysed by 4-hydroxy-4-methyl-2-oxoglutarate aldolase: BRPE67_DCDS11730.
  Pyruvate => (S)-2-Acetolactate. (S)-2-Acetolactate + CO2 <=> 2 Pyruvate (R00226, EC 2.2.1.6). Catalysed by acetolactate synthase I/II/III large subunit: BRPE67_CCDS00800, BRPE67_BCDS04470, BRPE67_CCDS04320, BRPE67_ACDS18350, BRPE67_ACDS26850, BRPE67_CCDS04560; acetolactate synthase I/III small subunit: ilvH (BRPE67_ACDS18340).
  Itaconate <=> Itaconyl-CoA. ATP + Itaconate + CoA <=> ADP + Orthophosphate + Itaconyl-CoA (R02404, EC 6.2.1.5). Catalysed by succinyl-CoA synthetase alpha subunit: BRPE67_ACDS04470, BRPE67_BCDS14560; succinyl-CoA synthetase beta subunit: sucC (BRPE67_ACDS04460), sucC (BRPE67_BCDS14550).
  Itaconyl-CoA <=> Itaconate. Succinyl-CoA + Itaconate <=> Succinate + Itaconyl-CoA (R02407, EC 2.8.3.-). Catalysed by itaconate CoA-transferase: BRPE67_DCDS07800.
  (3S)-Citramalyl-CoA <=> Itaconyl-CoA. (3S)-Citramalyl-CoA <=> Itaconyl-CoA + H2O (R02491, EC 4.2.1.56). Catalysed by itaconyl-CoA hydratase: maoC (BRPE67_CCDS03190).
  (S)-2-Methylmalate <=> (3S)-Citramalyl-CoA. Succinyl-CoA + (S)-2-Methylmalate <=> Succinate + (3S)-Citramalyl-CoA (R03154, EC 2.8.3.22). Catalysed by itaconate CoA-transferase: BRPE67_DCDS07800.
